Tricarboxylic acid cycle in Puccinia striiformis

Class: Carbohydrate metabolism. Proteins placed by automatic annotation (unreviewed entries).

Sub-pathway: succinate from succinyl-CoA (ligase route)
Step 1 of 1: succinate--CoA ligase (ADP-forming) (EC 6.2.1.5). Genes: PSHT_16234 (A0A2S4UAW3), PSTT_03004 (A0A2S4VXQ2), PSHT_07251 (A0A2S4VZC2), PSHT_03467 (A0A2S4WFH8)
  succinate + ATP + CoA = succinyl-CoA + ADP + phosphate [RHEA:17661]

Sub-pathway: fumarate from succinate (eukaryal route)
Step 1 of 1: succinate dehydrogenase (EC 1.3.5.1). Genes: PSTT_13150 (A0A2S4USX8), PSHT_09677 (A0A2S4VFJ6), PSTT_07496 (A0A2S4VFV6), PSHT_08179 (A0A2S4VRQ5)
  a quinone + succinate = fumarate + a quinol [RHEA:40523]
